One subsystem of Minicystis-rosea (paromita98/RECONSTRUCTION-OF-GENOME-SCALE-METABOLIC-MODEL), a genome-scale metabolic model of Minicystis rosea: 47 reactions and 2 genes.

1. Butanoate:CoA ligase (AMP-forming), EC 6.2.1.3
   ATP + CoA + Butyrate => H+ + AMP + PPi + Butyryl-CoA  (cytosol)
   Genes: NZ_CP016211_1_3178765_3177107 or NZ_CP016211_1_8035428_8036978

2. FACOAL140(ISO), EC 6.2.1.3
   ATP + CoA + fa1 => AMP + PPi + fa1coa  (cytosol)
   Genes: NZ_CP016211_1_3178765_3177107 or NZ_CP016211_1_8035428_8036978

3. FACOAL150(anteiso), EC 6.2.1.3
   ATP + CoA + fa4 => AMP + PPi + fa4coa  (cytosol)
   Genes: NZ_CP016211_1_3178765_3177107 or NZ_CP016211_1_8035428_8036978

4. FACOAL150(ISO), EC 6.2.1.3
   ATP + CoA + fa3 => AMP + PPi + fa3coa  (cytosol)
   Genes: NZ_CP016211_1_3178765_3177107 or NZ_CP016211_1_8035428_8036978

5. FACOAL160(ISO), EC 6.2.1.3
   ATP + CoA + fa6 => AMP + PPi + fa6coa  (cytosol)
   Genes: NZ_CP016211_1_3178765_3177107 or NZ_CP016211_1_8035428_8036978

6. FACOAL170(anteiso), EC 6.2.1.3
   ATP + CoA + fa12 => AMP + PPi + fa12coa  (cytosol)
   Genes: NZ_CP016211_1_3178765_3177107 or NZ_CP016211_1_8035428_8036978

7. FACOAL170(ISO), EC 6.2.1.3
   ATP + CoA + fa11 => AMP + PPi + fa11coa  (cytosol)
   Genes: NZ_CP016211_1_3178765_3177107 or NZ_CP016211_1_8035428_8036978

8. fatty-acid-CoA ligase (decanoate transport via vectoral Co-A coupling), EC 6.2.1.3
   ATP [cytosol] + CoA [cytosol] + H+ [extracellular space] + Decanoate [extracellular space] => 2 H+ [cytosol] + AMP [cytosol] + PPi [cytosol] + Decanoyl-CoA [cytosol]
   Genes: NZ_CP016211_1_3178765_3177107 or NZ_CP016211_1_8035428_8036978

9. decanoyl-CoA hydrolase, EC 3.1.2.2
   H2O + Decanoyl-CoA => H+ + CoA + Decanoate  (cytosol)

10. fatty-acid--CoA ligase (decanoate), peroxisomal, EC 6.2.1.3
   ATP + CoA + Decanoate => H+ + AMP + PPi + Decanoyl-CoA  (cytosol)
   Genes: NZ_CP016211_1_3178765_3177107 or NZ_CP016211_1_8035428_8036978

11. fatty-acid-CoA ligase (dodecanoate transport via vectoral Co-A coupling), EC 6.2.1.3
   ATP [cytosol] + CoA [cytosol] + H+ [extracellular space] + ddca [extracellular space] => 2 H+ [cytosol] + AMP [cytosol] + PPi [cytosol] + Lauroyl-CoA [cytosol]
   Genes: NZ_CP016211_1_3178765_3177107 or NZ_CP016211_1_8035428_8036978

12. lauroyl-CoA hydrolase, EC 3.1.2.2
   H2O + Lauroyl-CoA => H+ + CoA + ddca  (cytosol)

13. acyl-coenzyme A ligase, EC 6.2.1.3
   ATP + CoA + ddca => H+ + AMP + PPi + Lauroyl-CoA  (cytosol)
   Genes: NZ_CP016211_1_3178765_3177107 or NZ_CP016211_1_8035428_8036978

14. fatty-acid-CoA ligase (tetradecanoate transport via vectoral Co-A coupling), EC 6.2.1.3
   ATP [cytosol] + CoA [cytosol] + H+ [extracellular space] + Myristic acid [extracellular space] => 2 H+ [cytosol] + AMP [cytosol] + PPi [cytosol] + Myristoyl-CoA [cytosol]
   Genes: NZ_CP016211_1_3178765_3177107 or NZ_CP016211_1_8035428_8036978

15. myristoyl-CoA hydrolase, EC 3.1.2.2
   H2O + Myristoyl-CoA => H+ + CoA + Myristic acid  (cytosol)

16. acyl-coenzyme A ligase, EC 6.2.1.3
   ATP + CoA + Myristic acid => H+ + AMP + PPi + Myristoyl-CoA  (cytosol)
   Genes: NZ_CP016211_1_3178765_3177107 or NZ_CP016211_1_8035428_8036978

17. fatty-acid-CoA ligase (tetradecenoate transport via vectoral Co-A coupling), EC 6.2.1.3
   ATP [cytosol] + CoA [cytosol] + H+ [extracellular space] + tetradecenoate [extracellular space] => H+ [cytosol] + AMP [cytosol] + PPi [cytosol] + Tetradecenoyl-CoA [cytosol]
   Genes: NZ_CP016211_1_3178765_3177107 or NZ_CP016211_1_8035428_8036978

18. fatty-acid-CoA ligase (hexadecanoate transport via vectoral Co-A coupling), EC 6.2.1.3
   ATP [cytosol] + CoA [cytosol] + H+ [extracellular space] + Palmitate [extracellular space] => 2 H+ [cytosol] + AMP [cytosol] + PPi [cytosol] + Palmitoyl-CoA [cytosol]
   Genes: NZ_CP016211_1_3178765_3177107 or NZ_CP016211_1_8035428_8036978

19. Palmitoyl-CoA hydrolase, EC 3.1.2.2
   H2O + Palmitoyl-CoA => H+ + CoA + Palmitate  (cytosol)

20. Palmitate:CoA ligase (AMP-forming), EC 6.2.1.3
   ATP + CoA + Palmitate => H+ + AMP + PPi + Palmitoyl-CoA  (cytosol)
   Genes: NZ_CP016211_1_3178765_3177107 or NZ_CP016211_1_8035428_8036978

21. fatty-acid-CoA ligase (hexadecenoate transport via vectoral Co-A coupling), EC 6.2.1.3
   ATP [cytosol] + CoA [cytosol] + H+ [extracellular space] + hexadecenoate [extracellular space] => H+ [cytosol] + AMP [cytosol] + PPi [cytosol] + Hexadecenoyl-CoA [cytosol]
   Genes: NZ_CP016211_1_3178765_3177107 or NZ_CP016211_1_8035428_8036978

22. fatty-acid-CoA ligase (octadecanoate transport via vectoral Co-A coupling), EC 6.2.1.3
   ATP [cytosol] + CoA [cytosol] + H+ [extracellular space] + ocdca [extracellular space] => 2 H+ [cytosol] + AMP [cytosol] + PPi [cytosol] + strcoa [cytosol]
   Genes: NZ_CP016211_1_3178765_3177107 or NZ_CP016211_1_8035428_8036978

23. Stearoyl-CoA hydrolase, EC 3.1.2.2
   H2O + strcoa => H+ + CoA + ocdca  (cytosol)

24. acyl-coenzyme A ligase, EC 6.2.1.3
   ATP + CoA + ocdca => H+ + AMP + PPi + strcoa  (cytosol)
   Genes: NZ_CP016211_1_3178765_3177107 or NZ_CP016211_1_8035428_8036978

25. fatty-acid-CoA ligase (octadecenoate transport via vectoral Co-A coupling), EC 6.2.1.3
   ATP [cytosol] + CoA [cytosol] + H+ [extracellular space] + octadecenoate [extracellular space] => H+ [cytosol] + AMP [cytosol] + PPi [cytosol] + Octadecenoyl-CoA [cytosol]
   Genes: NZ_CP016211_1_3178765_3177107 or NZ_CP016211_1_8035428_8036978

26. fatty-acid-CoA ligase (hexanoate transport via vectoral Co-A coupling), EC 6.2.1.3
   ATP [cytosol] + CoA [cytosol] + H+ [extracellular space] + Hexanoate [extracellular space] => 2 H+ [cytosol] + AMP [cytosol] + PPi [cytosol] + Hexanoyl-CoA [cytosol]
   Genes: NZ_CP016211_1_3178765_3177107 or NZ_CP016211_1_8035428_8036978

27. fatty-acid-CoA ligase (octanoate transport via vectoral Co-A coupling), EC 6.2.1.3
   ATP [cytosol] + CoA [cytosol] + H+ [extracellular space] + octanoate [extracellular space] => 2 H+ [cytosol] + AMP [cytosol] + PPi [cytosol] + Octanoyl-CoA [cytosol]
   Genes: NZ_CP016211_1_3178765_3177107 or NZ_CP016211_1_8035428_8036978

28. octanoyl-CoA ligase, EC 6.2.1.3
   ATP + CoA + octanoate => H+ + AMP + PPi + Octanoyl-CoA  (cytosol)
   Genes: NZ_CP016211_1_3178765_3177107 or NZ_CP016211_1_8035428_8036978

29. fatty-acid--CoA ligase (octadecynoate), EC 6.2.1.3
   ATP + CoA + octadecynoate => AMP + PPi + Octadecynoyl-CoA  (cytosol)
   Genes: NZ_CP016211_1_3178765_3177107 or NZ_CP016211_1_8035428_8036978

30. fatty-acid--CoA ligase (Iso-C16:1), EC 6.2.1.3
   ATP + CoA + Fatty acid (Iso-C16:1) <=> H+ + AMP + PPi + Iso-C16:1 CoA  (cytosol)
   Genes: NZ_CP016211_1_3178765_3177107 or NZ_CP016211_1_8035428_8036978

31. fatty-acid--CoA ligase (anteiso-C17:1), EC 6.2.1.3
   ATP + CoA + Fatty acid (Anteiso-C17:1) <=> H+ + AMP + PPi + Anteiso-C17:1 CoA  (cytosol)
   Genes: NZ_CP016211_1_3178765_3177107 or NZ_CP016211_1_8035428_8036978

32. fatty-acid--CoA ligase (Iso-C17:1), EC 6.2.1.3
   ATP + CoA + Fatty acid (Iso-C17:1) <=> H+ + AMP + PPi + Iso-C17:1 CoA  (cytosol)
   Genes: NZ_CP016211_1_3178765_3177107 or NZ_CP016211_1_8035428_8036978

33. fatty-acid--CoA ligase (Iso-C14:0), EC 6.2.1.3
   ATP + CoA + fa1 => AMP + PPi + Iso-C14:0 CoA  (cytosol)
   Genes: NZ_CP016211_1_3178765_3177107 or NZ_CP016211_1_8035428_8036978

34. fatty-acid--CoA ligase (anteiso-C15:0), EC 6.2.1.3
   ATP + CoA + fa4 => AMP + PPi + Anteiso-C15:0 CoA  (cytosol)
   Genes: NZ_CP016211_1_3178765_3177107 or NZ_CP016211_1_8035428_8036978

35. fatty-acid--CoA ligase (Iso-C15:0), EC 6.2.1.3
   ATP + CoA + fa3 => AMP + PPi + Iso-C15:0 CoA  (cytosol)
   Genes: NZ_CP016211_1_3178765_3177107 or NZ_CP016211_1_8035428_8036978

36. fatty-acid--CoA ligase (Iso-C16:0), EC 6.2.1.3
   ATP + CoA + fa6 => AMP + PPi + Iso-C16:0 CoA  (cytosol)
   Genes: NZ_CP016211_1_3178765_3177107 or NZ_CP016211_1_8035428_8036978

37. fatty-acid--CoA ligase (Iso-C17:0), EC 6.2.1.3
   ATP + CoA + fa11 => AMP + PPi + Iso-C17:0 CoA  (cytosol)
   Genes: NZ_CP016211_1_3178765_3177107 or NZ_CP016211_1_8035428_8036978

38. Icosanoyl-CoA hydrolase, EC 3.1.2.2
   H2O + Icosanoyl-CoA => 2 H+ + CoA + Arachidic acid  (cytosol)

39. Oleoyl-CoA hydrolase, EC 3.1.2.2
   H2O + Oleoyl-CoA => H+ + CoA + Oleate  (cytosol)

40. acyl coa transferase (c18:1(c9)), EC 6.2.1.3
   ATP + CoA + Oleate => H+ + AMP + PPi + cis-octadec-9-enoyl-coa  (cytosol)
   Genes: NZ_CP016211_1_3178765_3177107 or NZ_CP016211_1_8035428_8036978

41. Linoleoyl-CoA hydrolase, EC 3.1.2.2
   H2O + Linoleoyl-CoA => 2 H+ + CoA + Linoleate  (cytosol)

42. rxn11713, EC 3.1.2.2
   H2O + alpha-Linolenoyl-CoA => 2 H+ + CoA + Linolenate  (cytosol)

43. rxn11714, EC 3.1.2.2
   H2O + (5Z,8Z,11Z,14Z,17Z)-Icosapentaenoyl-CoA => 2 H+ + CoA + Eicosapentaenoic acid  (cytosol)

44. rxn11715, EC 3.1.2.2
   H2O + (4Z,7Z,10Z,13Z,16Z,19Z)-Docosahexaenoyl-CoA => 2 H+ + CoA + Docosahexaenoic acid  (cytosol)

45. rxn11716, EC 3.1.2.2
   H2O + gamma-Linolenoyl-CoA => 2 H+ + CoA + Gamolenic acid  (cytosol)

46. rxn11717, EC 3.1.2.2
   H2O + 8,11,14-Icosatrienoyl-CoA => 2 H+ + CoA + 8,11,14-Icosatrienoate  (cytosol)

47. rxn11718, EC 3.1.2.2
   H2O + Arachidonyl-CoA => 2 H+ + CoA + Arachidonate  (cytosol)

Genes: NZ_CP016211_1_3178765_3177107, NZ_CP016211_1_8035428_8036978

Subsystem: sporopollenin precursors biosynthesis